16bestgem Ectocarpus fasciculatus MALE: L-ascorbate degradation III
Organism: Ectocarpus fasciculatus
3 reactions and 4 genes.

1. L-Ascorbate:hydrogen-peroxide oxidoreductase (RXN-12440)
   2 L-ascorbate + hydrogen peroxide → L-ascorbate + dehydroascorbate + 2 H2O  (cytosol)
   Genes: (E_fasciculatus_M_contig28_9233_1) or (E_fasciculatus_M_contig24_7966_1) or (E_fasciculatus_M_contig28_9233_1 and E_fasciculatus_M_contig24_7966_1) or (E_fasciculatus_M_contig78_17377_1) or (E_fasciculatus_M_contig24_8017_1)

2. RXN-12869
   2 dehydroascorbate + dioxygen → 2 cyclic-2,3-O-oxalyl-L-threonate  (cytosol)

3. RXN-12872
   cyclic-2,3-O-oxalyl-L-threonate → cyclic- 3,4-O-oxalyl-L-threonate  (cytosol)